Organism: Actinidia chinensis
Source: MapMan bin assignment (PLAZA 5.0)

Genes assigned to this bin (3):
- Actinidia11098
- Actinidia36588
- Actinidia39325

MapMan bin: External stimuli response > pathogen > defense mechanisms > defensin activities > defensin (PDF2)
Identifier: 26.9.3.2.2
Parent bin: External stimuli response > pathogen > defense mechanisms > defensin activities
